# Cyanoamino acid metabolism - Aeromonas dhakensis
KEGG pathway adh00460
Organism: Aeromonas dhakensis (Prokaryotes > Bacteria > other Gammaproteobacteria > Aeromonas)
Projected from a reference pathway through KEGG orthologs, so not all of it need apply to this organism.
Class: Metabolism > Metabolism of other amino acids

## Reactions
- L-Aspartate => L-Asparagine. ATP + L-Aspartate + Ammonia <=> AMP + Diphosphate + L-Asparagine (R00483, EC 6.3.1.1). Catalysed by aspartate--ammonia ligase: CK627_02590.
- L-Asparagine => L-Aspartate. L-Asparagine + H2O <=> L-Aspartate + Ammonia (R00485, EC 3.5.1.1). Catalysed by L-asparaginase: CK627_01380, CK627_08900.
- 3-Cyano-L-alanine => gamma-Glutamyl-beta-cyanoalanine. 3-Cyano-L-alanine + L-Glutamate <=> gamma-Glutamyl-beta-cyanoalanine + H2O (R03970, EC 2.3.2.2). Catalysed by gamma-glutamyltranspeptidase / glutathione hydrolase: ggt (CK627_10540).
- 3-Aminopropiononitrile => gamma-Glutamyl-beta-aminopropiononitrile. 3-Aminopropiononitrile + L-Glutamate <=> gamma-Glutamyl-beta-aminopropiononitrile + H2O (R03971, EC 2.3.2.2). Catalysed by gamma-glutamyltranspeptidase / glutathione hydrolase: ggt.
- Dhurrin => (S)-4-Hydroxymandelonitrile. Dhurrin + H2O <=> (S)-4-Hydroxymandelonitrile + beta-D-Glucose (R10035, EC 3.2.1.21). Catalysed by beta-glucosidase: CK627_12380.
- Glycine <=> L-Serine. 5,10-Methylenetetrahydrofolate + Glycine + H2O <=> Tetrahydrofolate + L-Serine (R00945, EC 2.1.2.1). Catalysed by glycine hydroxymethyltransferase: glyA (CK627_09070).
- Prunasin => Mandelonitrile. Prunasin + H2O <=> Mandelonitrile + D-Glucose (R02558, EC 3.2.1.21). Catalysed by beta-glucosidase: CK627_12380.
- Amygdalin => Prunasin. Prunasin + D-Glucose <=> Amygdalin + H2O (R02985, EC 3.2.1.21). Catalysed by beta-glucosidase: CK627_12380.
- Lotaustralin => (2R)-2-Hydroxy-2-methylbutanenitrile. Lotaustralin + H2O <=> (2R)-2-Hydroxy-2-methylbutanenitrile + beta-D-Glucose (R10039, EC 3.2.1.21). Catalysed by beta-glucosidase: CK627_12380.
- Linamarin => Acetone cyanohydrin. Linamarin + H2O <=> Acetone cyanohydrin + beta-D-Glucose (R10040, EC 3.2.1.21). Catalysed by beta-glucosidase: CK627_12380.
